Biosynthesis of amino acids in Saccharomyces cerevisiae S288C (part 1 of 2)
Subsystem of ecYeastGEM (ecModels, model), a genome-scale metabolic model of Saccharomyces cerevisiae S288C. It holds 260 reactions and 121 genes.

- D-erythrose 4-phosphate + H2O + phosphoenolpyruvate -> pmet_r_0020 in the mitochondrion. 2-deoxy-D-arabino-heptulosonate 7-phosphate synthetase (arm), encoded by ARO3 [YDR035W] or ARO4 [YBR249C].
- pmet_r_0020 [mitochondrion] + 2.2769e-06 prot_P14843 [cytoplasm] -> 7-phospho-2-dehydro-3-deoxy-D-arabino-heptonic acid [mitochondrion] + phosphate [mitochondrion]. 2-deoxy-D-arabino-heptulosonate 7-phosphate synthetase (No1), encoded by ARO3 [YDR035W].
- pmet_r_0020 [mitochondrion] + 2.2769e-06 prot_P32449 [cytoplasm] -> 7-phospho-2-dehydro-3-deoxy-D-arabino-heptonic acid [mitochondrion] + phosphate [mitochondrion]. 2-deoxy-D-arabino-heptulosonate 7-phosphate synthetase (No2), encoded by ARO4 [YBR249C].
- H2O [mitochondrion] + oxaloacetate [mitochondrion] + propionyl-CoA [mitochondrion] + 1.9659e-06 prot_P43635 [cytoplasm] -> 2-methylcitrate [mitochondrion] + coenzyme A [mitochondrion] + H+ [mitochondrion]. 2-methylcitrate synthase (No1), encoded by CIT3 [YPR001W].
- (2S)-2-isopropyl-3-oxosuccinate [mitochondrion] + H+ [mitochondrion] + 2.2474e-07 prot_P38891 [cytoplasm] -> 4-methyl-2-oxopentanoate [mitochondrion] + carbon dioxide [mitochondrion]. 2-oxo-4-methyl-3-carboxypentanoate decarboxylation (No1), encoded by BAT1 [YHR208W].
- 4-methyl-2-oxopentanoate [mitochondrion] + L-glutamate [mitochondrion] + 2.584e-07 prot_P38891 [cytoplasm] -> 2-oxoglutarate [mitochondrion] + L-leucine [mitochondrion]. leucine transaminase (reversible) (No1), encoded by BAT1 [YHR208W].
- 2-oxoglutarate [mitochondrion] + L-isoleucine [mitochondrion] + 2.584e-07 prot_P38891 [cytoplasm] -> (S)-3-methyl-2-oxopentanoate [mitochondrion] + L-glutamate [mitochondrion]. isoleucine transaminase (No1), encoded by BAT1 [YHR208W].
- (S)-3-methyl-2-oxopentanoate [mitochondrion] + L-glutamate [mitochondrion] + 2.584e-07 prot_P38891 [cytoplasm] -> 2-oxoglutarate [mitochondrion] + L-isoleucine [mitochondrion]. isoleucine transaminase (reversible) (No1), encoded by BAT1 [YHR208W].
- 2-oxoglutarate [mitochondrion] + L-alanine [mitochondrion] + 4.5612e-05 prot_P52893 [cytoplasm] -> L-glutamate [mitochondrion] + pyruvate [mitochondrion]. L-alanine transaminase (No1), encoded by ALT1 [YLR089C].
- 2-acetamido-5-oxopentanoate [mitochondrion] + L-glutamate [mitochondrion] + 0.00017921 prot_P18544 [cytoplasm] -> 2-oxoglutarate [mitochondrion] + N(2)-acetyl-L-ornithine [mitochondrion]. acteylornithine transaminase (No1), encoded by ARG8 [YOL140W].
- 2-oxoglutarate [mitochondrion] + erythro-4-hydroxy-L-glutamic acid [mitochondrion] + 8.6266e-07 prot_Q01802 [cytoplasm] -> 4-hydroxy-2-oxoglutarate [mitochondrion] + L-glutamate [mitochondrion]. L-erythro-4-hydroxyglutamate:2-oxoglutarate aminotransferase (No1), encoded by AAT1 [YKL106W].
- L-glutamate [mitochondrion] + oxaloacetate [mitochondrion] + 4.8393e-07 prot_Q01802 [cytoplasm] -> 2-oxoglutarate [mitochondrion] + L-aspartate [mitochondrion]. aspartate transaminase (No1), encoded by AAT1 [YKL106W].
- 2-oxoglutarate [mitochondrion] + L-leucine [mitochondrion] + 3.0933e-07 prot_P38891 [cytoplasm] -> 4-methyl-2-oxopentanoate [mitochondrion] + L-glutamate [mitochondrion]. leucine transaminase (No1), encoded by BAT1 [YHR208W].
- acetyl-CoA + L-glutamate -> pmet_r_0761 in the mitochondrion. N-acteylglutamate synthase (arm), encoded by ARG2 [YJL071W] or ARG7 [YMR062C].
- pmet_r_0761 [mitochondrion] + 0.0012626 prot_P40360 [cytoplasm] -> coenzyme A [mitochondrion] + H+ [mitochondrion] + N-acetyl-L-glutamate [mitochondrion]. N-acteylglutamate synthase (No1), encoded by ARG2 [YJL071W].
- ATP [mitochondrion] + N-acetyl-L-glutamate [mitochondrion] + 3.6075e-05 prot_Q01217 [cytoplasm] -> ADP [mitochondrion] + N-acetyl-L-gamma-glutamyl phosphate [mitochondrion]. acetylglutamate kinase (No1), encoded by ARG56 [YER069W].
- H+ [mitochondrion] + N-acetyl-L-gamma-glutamyl phosphate [mitochondrion] + NADPH [mitochondrion] + 3.6075e-05 prot_Q01217 [cytoplasm] -> 2-acetamido-5-oxopentanoate [mitochondrion] + NADP(+) [mitochondrion] + phosphate [mitochondrion]. N-acetyl-g-glutamyl-phosphate reductase (No1), encoded by ARG56 [YER069W].
- isocitrate [mitochondrion] + NADP(+) [mitochondrion] + 9.9206e-06 prot_P21954 [cytoplasm] -> 2-oxoglutarate [mitochondrion] + carbon dioxide [mitochondrion] + NADPH [mitochondrion]. isocitrate dehydrogenase (No1), encoded by IDP1 [YDL066W].
- 2-oxoglutarate [mitochondrion] + L-valine [mitochondrion] + 2.2474e-07 prot_P38891 [cytoplasm] -> 3-methyl-2-oxobutanoate [mitochondrion] + L-glutamate [mitochondrion]. valine transaminase, mitochondiral (No1), encoded by BAT1 [YHR208W].
- 3-methyl-2-oxobutanoate [mitochondrion] + acetyl-CoA [mitochondrion] + H2O [mitochondrion] + 2.0143e-05 prot_P06208 [cytoplasm] -> 2-isopropylmalate [mitochondrion] + coenzyme A [mitochondrion] + H+ [mitochondrion]. 2-isopropylmalate synthase (No1), encoded by LEU4 [YNL104C].
- 3-methyl-2-oxobutanoate [mitochondrion] + L-glutamate [mitochondrion] + 2.584e-07 prot_P38891 [cytoplasm] -> 2-oxoglutarate [mitochondrion] + L-valine [mitochondrion]. valine transaminase, mitochondiral (reversible) (No1), encoded by BAT1 [YHR208W].
- 2-oxoglutarate [mitochondrion] + acetyl-CoA [mitochondrion] + H2O [mitochondrion] + 0.00045021 prot_Q12122 [cytoplasm] -> coenzyme A [mitochondrion] + H+ [mitochondrion] + homocitrate [mitochondrion]. homocitrate synthase (No1), encoded by LYS21 [YDL131W].
- homocitrate [mitochondrion] + 0.00011111 prot_P49367 [cytoplasm] -> but-1-ene-1,2,4-tricarboxylic acid [mitochondrion] + H2O [mitochondrion]. 2-methylcitrate dehydratase (No1), encoded by LYS4 [YDR234W].
- but-1-ene-1,2,4-tricarboxylic acid + H2O -> pmet_r_0542 in the mitochondrion. homoacontinate hydratase (arm), encoded by ACO2 [YJL200C] or LYS4 [YDR234W].
- pmet_r_0542 [mitochondrion] + 0.00037037 prot_P39533 [cytoplasm] -> homoisocitrate [mitochondrion]. homoacontinate hydratase (No1), encoded by ACO2 [YJL200C].
- homoisocitrate [mitochondrion] + NAD [mitochondrion] + 1.634e-05 prot_P40495 [cytoplasm] -> 2-oxoadipic acid [mitochondrion] + carbon dioxide [mitochondrion] + NADH [mitochondrion]. homoisocitrate dehydrogenase (No1), encoded by LYS12 [YIL094C].
- homoisocitrate -> pmet_r_0542_REV in the mitochondrion. homoacontinate hydratase (reversible) (arm), encoded by ACO2 [YJL200C] or LYS4 [YDR234W].
- 2.9551e-10 prot_P39533 [cytoplasm] + pmet_r_0542_REV [mitochondrion] -> but-1-ene-1,2,4-tricarboxylic acid [mitochondrion] + H2O [mitochondrion]. homoacontinate hydratase (reversible) (No1), encoded by ACO2 [YJL200C].
- but-1-ene-1,2,4-tricarboxylic acid [mitochondrion] + H2O [mitochondrion] + 0.00011111 prot_P49367 [cytoplasm] -> homocitrate [mitochondrion]. 2-methylcitrate dehydratase (reversible) (No1), encoded by LYS4 [YDR234W].
- 0.00011111 prot_P49367 [cytoplasm] + pmet_r_0542_REV [mitochondrion] -> but-1-ene-1,2,4-tricarboxylic acid [mitochondrion] + H2O [mitochondrion]. homoacontinate hydratase (reversible) (No2), encoded by LYS4 [YDR234W].
- 0.00011111 prot_P49367 [cytoplasm] + pmet_r_0542 [mitochondrion] -> homoisocitrate [mitochondrion]. homoacontinate hydratase (No2), encoded by LYS4 [YDR234W].
- L-glutamate [mitochondrion] + N(2)-acetyl-L-ornithine [mitochondrion] + 1.58329e-05 prot_Q04728 [cytoplasm] -> N-acetyl-L-glutamate [mitochondrion] + ornithine [mitochondrion]. ornithine transacetylase (No1), encoded by ARG7 [YMR062C].
- coenzyme A + H+ + N-acetyl-L-glutamate -> pmet_r_0761_REV in the mitochondrion. N-acteylglutamate synthase (reversible) (arm), encoded by ARG2 [YJL071W] or ARG7 [YMR062C].
- 0.00035613 prot_P40360 [cytoplasm] + pmet_r_0761_REV [mitochondrion] -> acetyl-CoA [mitochondrion] + L-glutamate [mitochondrion]. N-acteylglutamate synthase (reversible) (No1), encoded by ARG2 [YJL071W].
- acetyl-CoA + H2O + oxaloacetate -> pmet_r_0300 in the mitochondrion. citrate synthase (arm), encoded by CIT1 [YNR001C] or CIT3 [YPR001W].
- pmet_r_0300 [mitochondrion] + 1.9659e-06 prot_P00890 [cytoplasm] -> citrate [mitochondrion] + coenzyme A [mitochondrion] + H+ [mitochondrion]. citrate synthase (No1), encoded by CIT1 [YNR001C].
- citrate [mitochondrion] + 9.692e-07 prot_P19414 [cytoplasm] -> cis-aconitate [mitochondrion] + H2O [mitochondrion]. citrate to cis-aconitate(3-) (No1), encoded by ACO1 [YLR304C].
- cis-aconitate [mitochondrion] + H2O [mitochondrion] + 9.692e-07 prot_P19414 [cytoplasm] -> isocitrate [mitochondrion]. cis-aconitate(3-) to isocitrate (No1), encoded by ACO1 [YLR304C].
- isocitrate [mitochondrion] + NAD [mitochondrion] + 9.2593e-06 prot_P28241 [cytoplasm] + 9.2593e-06 prot_P28834 [cytoplasm] -> 2-oxoglutarate [mitochondrion] + carbon dioxide [mitochondrion] + NADH [mitochondrion]. isocitrate dehydrogenase (NAD+) (No1), encoded by IDH1 [YNL037C] and IDH2 [YOR136W].
- isocitrate [mitochondrion] + 9.692e-07 prot_P19414 [cytoplasm] -> cis-aconitate [mitochondrion] + H2O [mitochondrion]. cis-aconitate(3-) to isocitrate (reversible) (No1), encoded by ACO1 [YLR304C].
- cis-aconitate [mitochondrion] + H2O [mitochondrion] + 9.692e-07 prot_P19414 [cytoplasm] -> citrate [mitochondrion]. citrate to cis-aconitate(3-) (reversible) (No1), encoded by ACO1 [YLR304C].
- 1.9659e-06 prot_P43635 [cytoplasm] + pmet_r_0300 [mitochondrion] -> citrate [mitochondrion] + coenzyme A [mitochondrion] + H+ [mitochondrion]. citrate synthase (No2), encoded by CIT3 [YPR001W].
- L-glutamate [mitochondrion] + pyruvate [mitochondrion] + 3.215e-05 prot_P52893 [cytoplasm] -> 2-oxoglutarate [mitochondrion] + L-alanine [mitochondrion]. L-alanine transaminase (reversible) (No1), encoded by ALT1 [YLR089C].
- 1.3291e-05 prot_Q04728 [cytoplasm] + pmet_r_0761_REV [mitochondrion] -> acetyl-CoA [mitochondrion] + L-glutamate [mitochondrion]. N-acteylglutamate synthase (reversible) (No2), encoded by ARG7 [YMR062C].
- pmet_r_0761 [mitochondrion] + 0.0012626 prot_Q04728 [cytoplasm] -> coenzyme A [mitochondrion] + H+ [mitochondrion] + N-acetyl-L-glutamate [mitochondrion]. N-acteylglutamate synthase (No2), encoded by ARG7 [YMR062C].
- 2-oxobutanoate + H+ + pyruvate -> pmet_r_0016 in the mitochondrion. 2-aceto-2-hydroxybutanoate synthase (arm), encoded by (ILV6 [YCL009C] and ILV2 [YMR108W]) or ILV2 [YMR108W].
- pmet_r_0016 [mitochondrion] + 1.7253e-05 prot_P07342 [cytoplasm] + 1.7253e-05 prot_P25605 [cytoplasm] -> (S)-2-acetyl-2-hydroxybutanoate [mitochondrion] + carbon dioxide [mitochondrion]. 2-aceto-2-hydroxybutanoate synthase (No1), encoded by ILV6 [YCL009C] and ILV2 [YMR108W].
- (S)-2-acetyl-2-hydroxybutanoate [mitochondrion] + H+ [mitochondrion] + NADPH [mitochondrion] + 0.00028345 prot_P06168 [cytoplasm] -> (2R,3R)-2,3-dihydroxy-3-methylpentanoate [mitochondrion] + NADP(+) [mitochondrion]. ketol-acid reductoisomerase (2-aceto-2-hydroxybutanoate) (No1), encoded by ILV5 [YLR355C].
- (2R,3R)-2,3-dihydroxy-3-methylpentanoate [mitochondrion] + 1.1111e-05 prot_P39522 [cytoplasm] -> (S)-3-methyl-2-oxopentanoate [mitochondrion] + H2O [mitochondrion]. dihydroxy-acid dehydratase (2,3-dihydroxy-3-methylpentanoate) (No1), encoded by ILV3 [YJR016C].
- pmet_r_0016 [mitochondrion] + 1.7253e-05 prot_P07342 [cytoplasm] -> (S)-2-acetyl-2-hydroxybutanoate [mitochondrion] + carbon dioxide [mitochondrion]. 2-aceto-2-hydroxybutanoate synthase (No2), encoded by ILV2 [YMR108W].
- H+ + 2 pyruvate -> pmet_r_0097 in the mitochondrion. acetolactate synthase (arm), encoded by (ILV6 [YCL009C] and ILV2 [YMR108W]) or ILV2 [YMR108W].
- 3.4507e-05 prot_P07342 [cytoplasm] + 3.4507e-05 prot_P25605 [cytoplasm] + pmet_r_0097 [mitochondrion] -> 2-acetyllactic acid [mitochondrion] + carbon dioxide [mitochondrion]. acetolactate synthase (No1), encoded by ILV6 [YCL009C] and ILV2 [YMR108W].
- 2-acetyllactic acid [mitochondrion] + H+ [mitochondrion] + NADPH [mitochondrion] + 1.51791e-05 prot_P06168 [cytoplasm] -> (R)-2,3-dihydroxy-3-methylbutanoate [mitochondrion] + NADP(+) [mitochondrion]. acetohydroxy acid isomeroreductase (No1), encoded by ILV5 [YLR355C].
- (R)-2,3-dihydroxy-3-methylbutanoate [mitochondrion] + 1.1111e-05 prot_P39522 [cytoplasm] -> 3-methyl-2-oxobutanoate [mitochondrion] + H2O [mitochondrion]. dihydroxy-acid dehydratase (2,3-dihydroxy-3-methylbutanoate) (No1), encoded by ILV3 [YJR016C].
- 3.4507e-05 prot_P07342 [cytoplasm] + pmet_r_0097 [mitochondrion] -> 2-acetyllactic acid [mitochondrion] + carbon dioxide [mitochondrion]. acetolactate synthase (No2), encoded by ILV2 [YMR108W].
- 4-(phosphonooxy)-L-threonine + H2O + 7.9365e-05 prot_P16120 -> 4-hydroxy-L-threonine + phosphate in the cytoplasm. 4-hydroxy-L-threonine synthase (No1), encoded by THR4 [YCR053W].
- hydrogen sulfide + O-acetyl-L-serine + 1.1973e-06 prot_P06106 -> acetate + L-cysteine in the cytoplasm. cysteine synthase (No1), encoded by MET17 [YLR303W].
- L-cysteine + O-acetyl-L-homoserine + 2.2957e-06 prot_P47164 -> acetate + H+ + L-cystathionine in the cytoplasm. cystathionine gamma-synthase (No1), encoded by STR2 [YJR130C].
- H2O + L-cystathionine -> pmet_r_0308 in the cytoplasm. cystathionine b-lyase (arm), encoded by IRC7 [YFR055W] or STR3 [YGL184C].
- pmet_r_0308 + 0.00030525 prot_P43623 -> ammonium + L-homocysteine + pyruvate in the cytoplasm. cystathionine b-lyase (No1), encoded by IRC7 [YFR055W].
- 5-methyltetrahydropteroyltri-L-glutamic acid + L-homocysteine + 0.00084175 prot_P05694 -> L-methionine + tetrahydropteroyltri-L-glutamic acid in the cytoplasm. 5-methyltetrahydropteroyltriglutamate-homocysteine S-methyltransferase (No1), encoded by MET6 [YER091C].
- ATP + H2O + L-methionine -> pmet_r_0726 in the cytoplasm. methionine adenosyltransferase (arm), encoded by SAM2 [YDR502C] or SAM1 [YLR180W].
- pmet_r_0726 + 3.1458 prot_P19358 -> diphosphate + phosphate + S-adenosyl-L-methionine in the cytoplasm. methionine adenosyltransferase (No1), encoded by SAM2 [YDR502C].
- pmet_r_0726 + 0.000476463 prot_P10659 -> diphosphate + phosphate + S-adenosyl-L-methionine in the cytoplasm. methionine adenosyltransferase (No2), encoded by SAM1 [YLR180W].
- L-homocysteine + L-serine + 1.292e-05 prot_P32582 -> H2O + L-cystathionine in the cytoplasm. cystathionine beta-synthase (No1), encoded by CYS4 [YGR155W].
- H2O + L-cystathionine + 0.00015347 prot_P31373 -> 2-oxobutanoate + ammonium + L-cysteine in the cytoplasm. cystathionine g-lyase (No1), encoded by CYS3 [YAL012W].
- L-cysteine + O-succinyl-L-homoserine -> pmet_r_0815 in the cytoplasm. O-succinylhomoserine lyase (L-cysteine) (arm), encoded by HSU1 [YLL058W] or YML082W or CYS3 [YAL012W].
- pmet_r_0815 + 2.2957e-06 prot_Q12198 -> H+ + L-cystathionine + succinate in the cytoplasm. O-succinylhomoserine lyase (L-cysteine) (No1), encoded by HSU1 [YLL058W].
- H+ + L-cystathionine + succinate -> pmet_r_0815_REV in the cytoplasm. O-succinylhomoserine lyase (L-cysteine) (reversible) (arm), encoded by HSU1 [YLL058W] or YML082W or CYS3 [YAL012W].
- 2.2957e-06 prot_Q12198 + pmet_r_0815_REV -> L-cysteine + O-succinyl-L-homoserine in the cytoplasm. O-succinylhomoserine lyase (L-cysteine) (reversible) (No1), encoded by HSU1 [YLL058W].
- 2.2957e-06 prot_Q04533 + pmet_r_0815_REV -> L-cysteine + O-succinyl-L-homoserine in the cytoplasm. O-succinylhomoserine lyase (L-cysteine) (reversible) (No2), encoded by YML082W.
- 0.00015347 prot_P31373 + pmet_r_0815_REV -> L-cysteine + O-succinyl-L-homoserine in the cytoplasm. O-succinylhomoserine lyase (L-cysteine) (reversible) (No3), encoded by CYS3 [YAL012W].
- pmet_r_0815 + 2.2957e-06 prot_Q04533 -> H+ + L-cystathionine + succinate in the cytoplasm. O-succinylhomoserine lyase (L-cysteine) (No2), encoded by YML082W.
- 0.0018519 prot_P31373 + pmet_r_0815 -> H+ + L-cystathionine + succinate in the cytoplasm. O-succinylhomoserine lyase (L-cysteine) (No3), encoded by CYS3 [YAL012W].
- 5-methyltetrahydrofolate + L-homocysteine + 0.00084175 prot_P05694 -> L-methionine + THF in the cytoplasm. methionine synthase (No1), encoded by MET6 [YER091C].
- L-serine + THF + 1.8519e-05 prot_P37291 -> 5,10-methylenetetrahydrofolate + H2O + L-glycine in the cytoplasm. glycine hydroxymethyltransferase (No1), encoded by SHM2 [YLR058C].
- 5,10-methylenetetrahydrofolate + H2O + L-glycine + 1.7581e-05 prot_P37291 -> L-serine + THF in the cytoplasm. glycine hydroxymethyltransferase (reversible) (No1), encoded by SHM2 [YLR058C].
- L-serine + 6.9444e-05 prot_P25379 -> ammonium + pyruvate in the cytoplasm. L-serine deaminase (No1), encoded by CHA1 [YCL064C].
- ATP + bicarbonate + pyruvate -> pmet_r_0958 in the cytoplasm. pyruvate carboxylase (arm), encoded by PYC2 [YBR218C] or PYC1 [YGL062W].
- pmet_r_0958 + 4.6296e-06 prot_P32327 -> ADP + H+ + oxaloacetate + phosphate in the cytoplasm. pyruvate carboxylase (No1), encoded by PYC2 [YBR218C].
- L-glutamate + oxaloacetate + 4.8393e-07 prot_P23542 -> 2-oxoglutarate + L-aspartate in the cytoplasm. aspartate transaminase (reversible) (No1), encoded by AAT2 [YLR027C].
- 2-oxoglutarate + L-aspartate + 8.6266e-07 prot_P23542 -> L-glutamate + oxaloacetate in the cytoplasm. aspartate transaminase (No1), encoded by AAT2 [YLR027C].
- 2-oxoadipic acid + L-glutamate -> pmet_r_0018 in the cytoplasm. 2-aminoadipate transaminase (arm), encoded by YER152C or ARO8 [YGL202W] or BNA3 [YJL060W].
- pmet_r_0018 + 1.8038e-07 prot_P10356 -> 2-oxoglutarate + L-2-aminoadipate in the cytoplasm. 2-aminoadipate transaminase (No1), encoded by YER152C.
- 2-oxoglutarate + H+ + L-glutamine + NADH + 3.9683e-06 prot_Q12680 -> 2 L-glutamate + NAD in the cytoplasm. glutamate synthase (NADH2) (No1), encoded by GLT1 [YDL171C].
- ATP + L-glutamate + 2.4123e-05 prot_P32264 -> ADP + L-gamma-glutamyl phosphate in the cytoplasm. glutamate 5-kinase (No1), encoded by PRO1 [YDR300C].
- H+ + L-gamma-glutamyl phosphate + NADPH + 3.1271e-06 prot_P54885 -> L-glutamic 5-semialdehyde + NADP(+) + phosphate in the cytoplasm. glutamate-5-semialdehyde dehydrogenase (No1), encoded by PRO2 [YOR323C].
- isocitrate + NADP(+) + 4.7646e-06 prot_P41939 -> 2-oxoglutarate + carbon dioxide + NADPH in the cytoplasm. isocitrate dehydrogenase (NADP) (No1), encoded by IDP2 [YLR174W].
- 2-oxoglutarate + L-isoleucine + 2.584e-07 prot_P47176 -> (S)-3-methyl-2-oxopentanoate + L-glutamate in the cytoplasm. isoleucine transaminase (No1), encoded by BAT2 [YJR148W].
- (S)-3-methyl-2-oxopentanoate + L-glutamate + 2.584e-07 prot_P47176 -> 2-oxoglutarate + L-isoleucine in the cytoplasm. isoleucine transaminase (reversible) (No1), encoded by BAT2 [YJR148W].
- 2-oxoglutarate + erythro-4-hydroxy-L-glutamic acid + 8.6266e-07 prot_P23542 -> 4-hydroxy-2-oxoglutarate + L-glutamate in the cytoplasm. L-erythro-4-hydroxyglutamate:2-oxoglutarate aminotransferase (No1), encoded by AAT2 [YLR027C].
- ammonium + ATP + L-glutamate + 5.2709e-06 prot_P32288 -> ADP + H+ + L-glutamine + phosphate in the cytoplasm. glutamine synthetase (No1), encoded by GLN1 [YPR035W].
- chorismate + L-glutamine + 0.00047893 prot_P00899 + 0.00047893 prot_P00937 -> anthranilate + H+ + L-glutamate + pyruvate in the cytoplasm. anthranilate synthase (No1), encoded by TRP2 [YER090W] and TRP3 [YKL211C].
- anthranilate + PRPP + 9.5785e-05 prot_P07285 -> diphosphate + N-(5-phospho-beta-D-ribosyl)anthranilate in the cytoplasm. anthranilate phosphoribosyltransferase (No1), encoded by TRP4 [YDR354W].
- N-(5-phospho-beta-D-ribosyl)anthranilate + 4.0258e-06 prot_P00912 -> 1-(2-carboxyphenylamino)-1-deoxy-D-ribulose 5-phosphate in the cytoplasm. phosphoribosylanthranilate isomerase (No1), encoded by TRP1 [YDR007W].
- 1-(2-carboxyphenylamino)-1-deoxy-D-ribulose 5-phosphate + H+ + 2.5025e-05 prot_P00937 -> 1-C-(indol-3-yl)glycerol 3-phosphate + carbon dioxide + H2O in the cytoplasm. indole-3-glycerol-phosphate synthase (No1), encoded by TRP3 [YKL211C].
- 1-C-(indol-3-yl)glycerol 3-phosphate + L-serine + 0.012456 prot_P00931 -> glyceraldehyde 3-phosphate + H2O + L-tryptophan in the cytoplasm. tryptophan synthase (indoleglycerol phosphate) (No1), encoded by TRP5 [YGL026C].
- glyceraldehyde 3-phosphate + NAD + phosphate -> pmet_r_0486 in the cytoplasm. glyceraldehyde-3-phosphate dehydrogenase (arm), encoded by TDH3 [YGR192C] or TDH1 [YJL052W] or TDH2 [YJR009C].
- pmet_r_0486 + 3.0525e-05 prot_P00359 -> 1,3-bisphospho-D-glycerate + H+ + NADH in the cytoplasm. glyceraldehyde-3-phosphate dehydrogenase (No1), encoded by TDH3 [YGR192C].
- 1,3-bisphospho-D-glycerate + 4.8225e-07 prot_P00950 -> 2,3-bisphospho-D-glyceric acid + H+ in the cytoplasm. diphosphoglyceromutase (No1), encoded by GPM1 [YKL152C].
- 2,3-bisphospho-D-glyceric acid + H+ + 4.8225e-07 prot_P00950 -> 1,3-bisphospho-D-glycerate in the cytoplasm. diphosphoglyceromutase (reversible) (No1), encoded by GPM1 [YKL152C].
- 1,3-bisphospho-D-glycerate + ADP + 5.1757e-07 prot_P00560 -> 3-phosphonato-D-glycerate(3-) + ATP in the cytoplasm. phosphoglycerate kinase (No1), encoded by PGK1 [YCR012W].
- 3-phosphonato-D-glycerate(3-) + NAD -> pmet_r_0891 in the cytoplasm. phosphoglycerate dehydrogenase (arm), encoded by SER3 [YER081W] or SER33 [YIL074C].
- pmet_r_0891 + 8.9318e-07 prot_P40054 -> 3-phospho-hydroxypyruvate + H+ + NADH in the cytoplasm. phosphoglycerate dehydrogenase (No1), encoded by SER3 [YER081W].
- 3-phospho-hydroxypyruvate + L-glutamate + 0.00011156 prot_P33330 -> 2-oxoglutarate + 3-phospho-serine in the cytoplasm. phosphoserine transaminase (No1), encoded by SER1 [YOR184W].
- 2-oxoglutarate + L-leucine + 3.0933e-07 prot_P47176 -> 4-methyl-2-oxopentanoate + L-glutamate in the cytoplasm. leucine transaminase (No1), encoded by BAT2 [YJR148W].
- 4-methyl-2-oxopentanoate + L-glutamate + 2.584e-07 prot_P47176 -> 2-oxoglutarate + L-leucine in the cytoplasm. leucine transaminase (reversible) (No1), encoded by BAT2 [YJR148W].
- 2-oxoglutarate + L-phenylalanine + 2.3148e-07 prot_P53090 -> keto-phenylpyruvate + L-glutamate in the cytoplasm. phenylalanine transaminase (No1), encoded by ARO8 [YGL202W].
- keto-phenylpyruvate + L-glutamate + 2.3148e-07 prot_P53090 -> 2-oxoglutarate + L-phenylalanine in the cytoplasm. phenylalanine transaminase (reversible) (No1), encoded by ARO8 [YGL202W].
- 2-oxoglutarate + L-tryptophan + 7.9365e-07 prot_P53090 -> indole-3-pyruvate + L-glutamate in the cytoplasm. tryptophan transaminase (No1), encoded by ARO8 [YGL202W].
- 3-(imidazol-4-yl)-2-oxopropyl dihydrogen phosphate + L-glutamate + 8.9606e-08 prot_P07172 -> 2-oxoglutarate + L-histidinol phosphate in the cytoplasm. histidinol-phosphate transaminase (No1), encoded by HIS5 [YIL116W].
- 2-oxoglutarate + L-valine + 2.2474e-07 prot_P47176 -> 3-methyl-2-oxobutanoate + L-glutamate in the cytoplasm. valine transaminase (No1), encoded by BAT2 [YJR148W].
- 3-methyl-2-oxobutanoate + acetyl-CoA + H2O -> pmet_r_0024 in the cytoplasm. 2-isopropylmalate synthase (arm), encoded by LEU4 [YNL104C] or LEU9 [YOR108W].
- pmet_r_0024 + 2.0143e-05 prot_P06208 -> 2-isopropylmalate + coenzyme A + H+ in the cytoplasm. 2-isopropylmalate synthase (No1), encoded by LEU4 [YNL104C].
- 2-isopropylmalate + 2.9965e-05 prot_P07264 -> 2-isopropylmaleic acid + H2O in the cytoplasm. 2-isopropylmalate hydratase (reversible) (No1), encoded by LEU1 [YGL009C].
- 2-isopropylmaleic acid + H2O + 2.9965e-05 prot_P07264 -> 2-isopropylmalate in the cytoplasm. 2-isopropylmalate hydratase (No1), encoded by LEU1 [YGL009C].
- 2-isopropylmaleic acid + H2O + 2.9965e-05 prot_P07264 -> (2R,3S)-3-isopropylmalate in the cytoplasm. 3-isopropylmalate dehydratase (reversible) (No1), encoded by LEU1 [YGL009C].
- (2R,3S)-3-isopropylmalate + 2.9965e-05 prot_P07264 -> 2-isopropylmaleic acid + H2O in the cytoplasm. 3-isopropylmalate dehydratase (No1), encoded by LEU1 [YGL009C].
- (2R,3S)-3-isopropylmalate + NAD + 3.0694e-05 prot_P04173 -> (2S)-2-isopropyl-3-oxosuccinate + H+ + NADH in the cytoplasm. 3-isopropylmalate dehydrogenase (No1), encoded by LEU2 [YCL018W].
- (2S)-2-isopropyl-3-oxosuccinate + H+ + 2.2474e-07 prot_P47176 -> 4-methyl-2-oxopentanoate + carbon dioxide in the cytoplasm. 2-oxo-4-methyl-3-carboxypentanoate decarboxylation (No1), encoded by BAT2 [YJR148W].
- pmet_r_0024 + 2.0143e-05 prot_Q12166 -> 2-isopropylmalate + coenzyme A + H+ in the cytoplasm. 2-isopropylmalate synthase (No2), encoded by LEU9 [YOR108W].
- 3-methyl-2-oxobutanoate + L-glutamate + 2.584e-07 prot_P47176 -> 2-oxoglutarate + L-valine in the cytoplasm. valine transaminase (reversible) (No1), encoded by BAT2 [YJR148W].
- 2-oxoglutarate + L-2-aminoadipate -> pmet_r_0018_REV in the cytoplasm. 2-aminoadipate transaminase (reversible) (arm), encoded by YER152C or ARO8 [YGL202W] or BNA3 [YJL060W].
- 9.992e-07 prot_P10356 + pmet_r_0018_REV -> 2-oxoadipic acid + L-glutamate in the cytoplasm. 2-aminoadipate transaminase (reversible) (No1), encoded by YER152C.